Organism: Fodinibius sediminis. Proteins placed by automatic annotation (unreviewed entries).

Sub-pathway: heme O from protoheme
Step 1 of 1: heme o synthase (EC 2.5.1.141). Genes: ctaB (SAMN06265218_105147, A0A521C886)
  heme b + (2E,6E)-farnesyl diphosphate + H2O = Fe(II)-heme o + diphosphate [RHEA:28070]

Pathway: heme O biosynthesis (porphyrin-containing compound metabolism) in Fodinibius sediminis.
